modelc (27410/27410-group-assigment-12): Aromatic Compounds Degradation, B Ketoadipate pathway
Organism: Vibrio natriegens NBRC 15636 = ATCC 14048 = DSM 759
12 reactions and 14 genes.
The model file names no subsystems; reactions are grouped by the subsystem or pathway that their identifiers have in BiGG, VMH, KEGG or MetaCyc, so a group may be only a fragment of its pathway.

- 4-Hydroxybenzoate + H+ + NADPH + O2 -> H2O + NADP+ + 3,4-Dihydroxybenzoate in the cytosol. 4 hydroxybenzoate NADPHoxygen oxidoreductase  3 hydroxylating (EC 1.14.13.33), encoded by WP_020334249.1.
- O2 + 3,4-Dihydroxybenzoate -> 2 H+ + Cis,cis-Butadiene-1,2,4-tricarboxylate in the cytosol. Protocatechuate 3 4 dioxygenase (EC 1.13.11.3), encoded by WP_020335956.1.
- H+ + Cis,cis-Butadiene-1,2,4-tricarboxylate -> 4-Carboxymuconolactone in the cytosol. MUCCY kt (EC 5.5.1.2), no gene assigned.
- H+ + 4-Carboxymuconolactone -> CO2 + 5-Oxo-4,5-dihydrofuran-2-acetate in the cytosol. 4CMLCL kt (EC 4.1.1.44), encoded by WP_174522158.1.
- Mucolactone <-> 5-Oxo-4,5-dihydrofuran-2-acetate in the cytosol. Mucolactone isomerase (EC 5.3.3.4), encoded by WP_014233845.1.
- H2O + 5-Oxo-4,5-dihydrofuran-2-acetate -> H+ + 3-Oxoadipate in the cytosol. 3-oxoadipate enol-lactone hydrolase (EC 3.1.1.24), encoded by WP_014231330.1 or WP_020334201.1.
- Succinyl-CoA + 3-Oxoadipate -> 3-Oxoadipyl-CoA + Succinate in the cytosol. 3-oxoadipate CoA-transferase (EC 2.8.3.6), encoded by WP_020334203.1.
- H+ + NADH + O2 + Benzoate -> NAD+ + Cis-1,2-Dihydroxycyclohexa-3,5-diene-1-carboxylate in the cytosol. Benzoate 1,2-dioxygenase (EC 1.14.12.10), encoded by (WP_020334208.1 and WP_020334209.1) or (WP_020334207.1 and WP_020334208.1 and WP_020334209.1).
- NAD+ + Cis-1,2-Dihydroxycyclohexa-3,5-diene-1-carboxylate -> CO2 + NADH + Catechol in the cytosol. 1,2-dihydrodihydroxybenzoate dehydrogenase (EC 1.3.1.25), encoded by WP_020334210.1.
- O2 + Catechol -> 2 H+ + Cis,cis-Muconate in the cytosol. Catechol 1,2-dioxygenase; (EC 1.13.11.1), encoded by WP_020334206.1.
- H+ + Cis,cis-Muconate <-> Mucolactone in the cytosol. Muconate cycloisomerase (EC 5.5.1.1), encoded by WP_020334205.1.
- 3-Dehydroshikimate -> H2O + 3,4-Dihydroxybenzoate in the cytosol. Dehydroshikimate dehydratase (EC 4.2.1.118), encoded by WP_020334238.1.

Genes: WP_020334203.1, WP_174522158.1, WP_020334249.1, WP_020334208.1, WP_020334209.1, WP_020334207.1, WP_020334210.1, WP_020334206.1, WP_020334238.1, WP_020334205.1, WP_014233845.1, WP_014231330.1, WP_020334201.1, WP_020335956.1